# Sulfoquinovose metabolism - Tunturiibacter psychrotolerans
KEGG pathway tpsc00566
Organism: Tunturiibacter psychrotolerans (Prokaryotes > Bacteria > Acidobacteriota > Tunturiibacter)
Genes are placed on KEGG's reference pathway by orthology. The organism may not use every step.
Only part of this genome's gene assignments is listed here.

Reactions
* (2R)-3-Sulfolactate <=> 3-Sulfopyruvate. (2R)-3-Sulfolactate + NAD+ <=> 3-Sulfopyruvate + NADH + H+ (R07136, EC 1.1.1.37). Catalysed by malate dehydrogenase: mdh (RBB77_16780).
